IMP biosynthesis via de novo pathway in Deinococcus aerius

Class: Purine metabolism. Proteins placed by automatic annotation (unreviewed entries).

Sub-pathway: IMP from 5-formamido-1-(5-phospho-D-ribosyl)imidazole-4-carboxamide
Step 1 of 1: IMP cyclohydrolase (EC 3.5.4.10); phosphoribosylaminoimidazolecarboxamide formyltransferase (EC 2.1.2.3). Genes: purH (DAERI_010308, A0A2I9D190)
  IMP + H2O = 5-formamido-1-(5-phospho-D-ribosyl)imidazole-4-carboxamide [RHEA:18445]
  (6R)-10-formyltetrahydrofolate + 5-amino-1-(5-phospho-beta-D-ribosyl)imidazole-4-carboxamide = 5-formamido-1-(5-phospho-D-ribosyl)imidazole-4-carboxamide + (6S)-5,6,7,8-tetrahydrofolate [RHEA:22192]

Sub-pathway: N(1)-(5-phospho-D-ribosyl)glycinamide from 5-phospho-alpha-D-ribose 1-diphosphate
Step 1 of 2: amidophosphoribosyltransferase (EC 2.4.2.14). Genes: purF (DAERI_130043, A0A2I9CYH9)
  5-phospho-beta-D-ribosylamine + L-glutamate + diphosphate = 5-phospho-alpha-D-ribose 1-diphosphate + L-glutamine + H2O [RHEA:14905]
Step 2 of 2: phosphoribosylamine--glycine ligase (EC 6.3.4.13). Genes: purD (DAERI_010139, A0A2I9DPD2)
  5-phospho-beta-D-ribosylamine + glycine + ATP = N(1)-(5-phospho-beta-D-ribosyl)glycinamide + ADP + phosphate + H(+) [RHEA:17453]

Sub-pathway: N(2)-formyl-N(1)-(5-phospho-D-ribosyl)glycinamide from N(1)-(5-phospho-D-ribosyl)glycinamide (10-formyl THF route)
Step 1 of 1: phosphoribosylglycinamide formyltransferase 1 (EC 2.1.2.2). Genes: DAERI_040083 (A0A2I9CU23)
  N(1)-(5-phospho-beta-D-ribosyl)glycinamide + (6R)-10-formyltetrahydrofolate = N(2)-formyl-N(1)-(5-phospho-beta-D-ribosyl)glycinamide + (6S)-5,6,7,8-tetrahydrofolate + H(+) [RHEA:15053]

Sub-pathway: 5-amino-1-(5-phospho-D-ribosyl)imidazole from N(2)-formyl-N(1)-(5-phospho-D-ribosyl)glycinamide
Step 1 of 2: phosphoribosylformylglycinamidine synthase (EC 6.3.5.3). Genes: purL (DAERI_130041, A0A2I9DPT9), purS (DAERI_130037, A0A2I9DW61)
  N(2)-formyl-N(1)-(5-phospho-beta-D-ribosyl)glycinamide + L-glutamine + ATP + H2O = 2-formamido-N(1)-(5-O-phospho-beta-D-ribosyl)acetamidine + L-glutamate + ADP + phosphate + H(+) [RHEA:17129]
Step 1 of 2: phosphoribosylformylglycinamidine synthase (EC 6.3.5.3); glutaminase (EC 3.5.1.2). Genes: purQ (DAERI_130038, A0A2I9DL69)
  N(2)-formyl-N(1)-(5-phospho-beta-D-ribosyl)glycinamide + L-glutamine + ATP + H2O = 2-formamido-N(1)-(5-O-phospho-beta-D-ribosyl)acetamidine + L-glutamate + ADP + phosphate + H(+) [RHEA:17129]
  L-glutamine + H2O = L-glutamate + NH4(+) [RHEA:15889]
Step 2 of 2: phosphoribosylformylglycinamidine cyclo-ligase (EC 6.3.3.1). Genes: purM (DAERI_040109, A0A2I9CU50)
  2-formamido-N(1)-(5-O-phospho-beta-D-ribosyl)acetamidine + ATP = 5-amino-1-(5-phospho-beta-D-ribosyl)imidazole + ADP + phosphate + H(+) [RHEA:23032]

Sub-pathway: 5-amino-1-(5-phospho-D-ribosyl)imidazole-4-carboxylate from 5-amino-1-(5-phospho-D-ribosyl)imidazole (N5-CAIR route)
Step 1 of 2: 5-(carboxyamino)imidazole ribonucleotide synthase (EC 6.3.4.18). Genes: purK (DAERI_130017, A0A2I9DW46)
  5-amino-1-(5-phospho-beta-D-ribosyl)imidazole + hydrogencarbonate + ATP = 5-carboxyamino-1-(5-phospho-D-ribosyl)imidazole + ADP + phosphate + 2 H(+) [RHEA:19317]
Step 2 of 2: 5-(carboxyamino)imidazole ribonucleotide mutase (EC 5.4.99.18). Genes: purE (DAERI_130018, A0A2I9DL54)
  5-carboxyamino-1-(5-phospho-D-ribosyl)imidazole + H(+) = 5-amino-1-(5-phospho-D-ribosyl)imidazole-4-carboxylate [RHEA:13193]

Sub-pathway: 5-amino-1-(5-phospho-D-ribosyl)imidazole-4-carboxamide from 5-amino-1-(5-phospho-D-ribosyl)imidazole-4-carboxylate
Step 1 of 2: phosphoribosylaminoimidazolesuccinocarboxamide synthase (EC 6.3.2.6). Genes: purC (DAERI_130035, A0A2I9E0Y0)
  5-amino-1-(5-phospho-D-ribosyl)imidazole-4-carboxylate + L-aspartate + ATP = (2S)-2-[5-amino-1-(5-phospho-beta-D-ribosyl)imidazole-4-carboxamido]succinate + ADP + phosphate + 2 H(+) [RHEA:22628]
Step 2 of 2: adenylosuccinate lyase (EC 4.3.2.2). Genes: DAERI_010542 (A0A2I9D2P0)
  N(6)-(1,2-dicarboxyethyl)-AMP = fumarate + AMP [RHEA:16853]
  (2S)-2-[5-amino-1-(5-phospho-beta-D-ribosyl)imidazole-4-carboxamido]succinate = 5-amino-1-(5-phospho-beta-D-ribosyl)imidazole-4-carboxamide + fumarate [RHEA:23920]

Sub-pathway: formate from 10-formyl-5,6,7,8-tetrahydrofolate
Step 1 of 1: formyltetrahydrofolate deformylase (EC 3.5.1.10). Genes: purU (DAERI_050154, A0A2I9DXX0)
  (6R)-10-formyltetrahydrofolate + H2O = (6S)-5,6,7,8-tetrahydrofolate + formate + H(+) [RHEA:19833]
